L-phenylalanine biosynthesis in Aspergillus saccharolyticus JOP 1030-1

Class: Amino-acid biosynthesis. Proteins placed by automatic annotation (unreviewed entries).

Sub-pathway: phenylpyruvate from prephenate
Step 1 of 1: prephenate dehydratase (EC 4.2.1.51). Genes: BP01DRAFT_419283 (A0A318ZB40)
  prephenate + H(+) = 3-phenylpyruvate + CO2 + H2O [RHEA:21648]
